One subsystem of EMBL GEMs Chryseobacterium aquaticum KCTC 12483, a genome-scale metabolic model of Chryseobacterium aquaticum KCTC 12483: 80 reactions and 50 genes.
The model file names no subsystems; reactions are grouped by the subsystem or pathway that their identifiers have in BiGG, VMH, KEGG or MetaCyc, so a group may be only a fragment of its pathway.

reaction | equation | compartment | EC | gene rule | PMID
S-Propane-1,2-diol facilitated transport | (S)-Propane-1,2-diol [extracellular space] <-> (S)-Propane-1,2-diol [cytosol] | several | - | - | -
2-dehydro-D-gluconate reductase (NADH) | H+ + Nicotinamide adenine dinucleotide - reduced + 2-Dehydro-D-gluconate -> D-Gluconate + Nicotinamide adenine dinucleotide | cytosol | - | WP_056013648.1 | -
5-dehydro-D-gluconate reductase | 5-Dehydro-D-gluconate + H+ + Nicotinamide adenine dinucleotide phosphate - reduced <-> D-Gluconate + Nicotinamide adenine dinucleotide phosphate | cytosol | 1.1.1.69 | WP_056015977.1 | -
2-dehydro-D-gluconate reductase (NADPH) | H+ + Nicotinamide adenine dinucleotide phosphate - reduced + 2-Dehydro-D-gluconate -> D-Gluconate + Nicotinamide adenine dinucleotide phosphate | cytosol | 1.1.1.215 | WP_056013648.1 | -
Arabinose-5-phosphate isomerase | D-Ribulose 5-phosphate <-> D-Arabinose 5-phosphate | cytosol | 5.3.1.13 | WP_056014837.1 | -
Alpha-amylase | 1,4-alpha-D-glucan -> Maltohexaose | cytosol | - | WP_056012894.1 | -
Amylomaltase (maltohexaose) | Maltose + Maltohexaose -> D-Glucose + Maltoheptaose | cytosol | 2.4.1.25 | WP_056017601.1 | -
Maltooligosyltrehalose synthase (maltoheptaose) | Maltoheptaose -> Maltopentaosyltrehalose | cytosol | - | - | -
Maltooligosyltrehalose trehalohydrolase (maltopentaosyltrehalose) | H2O + Maltopentaosyltrehalose -> Maltopentaose + Trehalose | cytosol | - | WP_056010988.1 | -
Amylomaltase (maltopentaose) | Maltose + Maltopentaose -> D-Glucose + Maltohexaose | cytosol | 2.4.1.25 | WP_056017601.1 | -
Maltooligosyltrehalose synthase (maltohexaose) | Maltohexaose -> Maltotetraosyltrehalose | cytosol | - | - | -
Maltooligosyltrehalose trehalohydrolase (maltotetraosyltrehalose) | H2O + Maltotetraosyltrehalose -> Maltotetraose + Trehalose | cytosol | - | WP_056010988.1 | -
Amylomaltase (maltotetraose) | Maltose + Maltotetraose -> D-Glucose + Maltopentaose | cytosol | 2.4.1.25 | WP_056017601.1 | -
Maltooligosyltrehalose synthase (maltopentaose) | Maltopentaose -> Maltotriosyltrehalose | cytosol | - | - | -
Maltooligosyltrehalose trehalohydrolase (maltotriosyltrehalose) | H2O + Maltotriosyltrehalose -> Maltotriose + Trehalose | cytosol | - | WP_056010988.1 | -
Amylomaltase (maltotriose) | Maltose + Maltotriose -> D-Glucose + Maltotetraose | cytosol | 2.4.1.25 | WP_056017601.1 | -
Maltooligosyltrehalose synthase (maltotetraose) | Maltotetraose -> Maltosyltrehalose | cytosol | - | - | -
Maltooligosyltrehalose trehalohydrolase (maltosyltrehalose) | H2O + Maltosyltrehalose -> Maltose + Trehalose | cytosol | - | WP_056010988.1 | -
Alpha,alpha-trehalase | H2O + Trehalose -> 2 D-Glucose | cytosol | 3.2.1.28 | WP_056012591.1 | -
Alcohol dehydrogenase (butanol) | Nicotinamide adenine dinucleotide + Butanol <-> Butanal + H+ + Nicotinamide adenine dinucleotide - reduced | cytosol | 1.1.1, 1.1.1.- | - | -
Aldehyde dehydrogenase (propanal, NADP) | H2O + Nicotinamide adenine dinucleotide phosphate + Propanal -> 2 H+ + Nicotinamide adenine dinucleotide phosphate - reduced + Propionate (n-C3:0) | cytosol | - | WP_056015305.1 | -
Acetate-CoA ligase (ADP-forming) | ATP + Coenzyme A + Propionate (n-C3:0) -> ADP + Phosphate + Propanoyl-CoA | cytosol | 6.2.1.13 | WP_056014946.1 | -
Allantoate amidohydrolase | Allantoate + 2 H+ + 2 H2O -> CO2 + 2 Ammonium + (-)-Ureidoglycolate | cytosol | 3.5.3.9 | - | -
Altronate hydrolase | D-Altronate -> 2-Dehydro-3-deoxy-D-gluconate + H2O | cytosol | 4.2.1.7 | WP_056015961.1 | -
2-dehydro-3-deoxygluconokinase | 2-Dehydro-3-deoxy-D-gluconate + ATP -> 2-Dehydro-3-deoxy-D-gluconate 6-phosphate + ADP + H+ | cytosol | 2.7.1.45 | WP_056015974.1 | -
N-acetyl-D-mannosamine kinase | N-Acetyl-D-mannosamine + ATP -> N-Acetyl-D-mannosamine 6-phosphate + ADP + H+ | cytosol | 2.7.1.60 | - | -
N-acetylmannosamine 6-phosphate epimerase | N-Acetyl-D-mannosamine 6-phosphate <-> N-Acetyl-D-glucosamine 6-phosphate | cytosol | 5.1.3.9 | - | -
L-fucose isomerase | D Arabinose <-> D-Ribulose | cytosol | 5.3.1.3 | WP_056011545.1 | -
Deoxyribokinase | ATP + Deoxyribose -> 2-Deoxy-D-ribose 5-phosphate + ADP + H+ | cytosol | 2.7.1.15 | WP_050379583.1 | -
Deoxyribose-phosphate aldolase | 2-Deoxy-D-ribose 5-phosphate -> Acetaldehyde + Glyceraldehyde 3-phosphate | cytosol | 4.1.2.4 | WP_050377335.1 | -
Aldehyde dehydrogenase (acetaldehyde, NAD) | Acetaldehyde + H2O + Nicotinamide adenine dinucleotide -> Acetate + 2 H+ + Nicotinamide adenine dinucleotide - reduced | cytosol | 1.2.1.5 | WP_056013687.1 or WP_056014216.1 or WP_056015305.1 | -
Aldehyde dehydrogenase (acetaldehyde, NADP) | Acetaldehyde + H2O + Nicotinamide adenine dinucleotide phosphate -> Acetate + 2 H+ + Nicotinamide adenine dinucleotide phosphate - reduced | cytosol | 1.2.1.5 | WP_056015305.1 | -
Tagatose-bisphosphate aldolase | D-Tagatose 1,6-biphosphate <-> Dihydroxyacetone phosphate + Glyceraldehyde 3-phosphate | cytosol | 4.1.2.40 | - | -
Glycerol-3-phosphate dehydrogenase (NADP) | Glycerol 3-phosphate + Nicotinamide adenine dinucleotide phosphate <-> Dihydroxyacetone phosphate + H+ + Nicotinamide adenine dinucleotide phosphate - reduced | cytosol | 1.1.1.94 | WP_056016549.1 | -
Rhamnulose-1-phosphate aldolase | L-Rhamnulose 1-phosphate <-> Dihydroxyacetone phosphate + L-Lactaldehyde | cytosol | 4.1.2.19 | - | -
Lactaldehyde dehydrogenase | H2O + L-Lactaldehyde + Nicotinamide adenine dinucleotide -> 2 H+ + L-Lactate + Nicotinamide adenine dinucleotide - reduced | cytosol | 1.2.1.22 | WP_056015305.1 | -
D(-)-tartrate dehydratase | D-tartrate -> H2O + Oxaloacetate | cytosol | 4.2.1.81 | WP_056010992.1 | -
Beta-fructofuranosidase | H2O + Sucrose 6-phosphate -> D-Fructose + D-Glucose 6-phosphate | cytosol | 3.2.1.26 | - | -
Hexokinase (D-fructose:ATP) | ATP + D-Fructose -> ADP + D-Fructose 6-phosphate + H+ | cytosol | 2.7.1.4 | WP_056013858.1 | -
D-fructose 6-phosphate phosphatase | D-Fructose 6-phosphate + H2O -> D-Fructose + Phosphate | cytosol | - | WP_056014880.1 | -
Mannose-6-phosphate isomerase | D-Mannose 6-phosphate <-> D-Fructose 6-phosphate | cytosol | 5.3.1.8 | WP_050378141.1 or WP_083477473.1 | -
Phosphoglucomutase | D-Glucose 1-phosphate <-> D-Glucose 6-phosphate | cytosol | 5.4.2.5 | WP_056010558.1 or WP_056014581.1 | -
Glycerol-3-phosphatase | Glycerol 3-phosphate + H2O -> Glycerol + Phosphate | cytosol | 3.1.3.21 | WP_056014880.1 | -
D-galactose 1-phosphatase | Alpha-D-Galactose 1-phosphate + H2O -> D-Galactose + Phosphate | periplasm | 3.1.3.94 | WP_056014761.1 | -
Galactitol-1-phosphate dehydrogenase | Galactitol 1-phosphate + Nicotinamide adenine dinucleotide <-> H+ + Nicotinamide adenine dinucleotide - reduced + D-Tagatose 6-phosphate | cytosol | 1.1.1.251, 1.1.1. | - | -
Phosphofructokinase | ATP + D-Tagatose 6-phosphate -> ADP + H+ + D-Tagatose 1,6-biphosphate | cytosol | 2.7.1.56 | WP_050377321.1 | -
Glucuronate isomerase (D-glucuronate) | D-Glucuronate <-> D-Fructuronate | cytosol | 5.3.1.12 | WP_056016224.1 | -
Glucuronate isomerase (D-galacturonate) | D-Galacturonate <-> D-Tagaturonate | cytosol | 5.3.1.12 | WP_056016224.1 | -
Tagaturonate reductase | D-Altronate + Nicotinamide adenine dinucleotide <-> H+ + Nicotinamide adenine dinucleotide - reduced + D-Tagaturonate | cytosol | 1.1.1.58 | WP_056015963.1 | -
Hydroxypyruvate isomerase | Hydroxypyruvate <-> 2-Hydroxy-3-oxopropanoate | cytosol | 5.3.1.22 | WP_056013868.1 | -
Tartronate semialdehyde reductase | 2-Hydroxy-3-oxopropanoate + H+ + Nicotinamide adenine dinucleotide - reduced <-> (R)-Glycerate + Nicotinamide adenine dinucleotide | cytosol | 1.1.1.60 | WP_056013007.1 or WP_056015217.1 | -
Hydroxypyruvate reductase (NADH) | H+ + Hydroxypyruvate + Nicotinamide adenine dinucleotide - reduced -> (R)-Glycerate + Nicotinamide adenine dinucleotide | cytosol | 1.1.1.81 | WP_056010831.1 or WP_056013648.1 | -
Hydroxypyruvate reductase (NADPH) | H+ + Hydroxypyruvate + Nicotinamide adenine dinucleotide phosphate - reduced -> (R)-Glycerate + Nicotinamide adenine dinucleotide phosphate | cytosol | 1.1.1.81 | WP_056013648.1 | -
B-galactosidase | H2O + Lactose -> D-Galactose + D-Glucose | cytosol | 3.2.1.23 | WP_056013927.1 or WP_056015056.1 | -
Galactokinase | ATP + D-Galactose <-> ADP + Alpha-D-Galactose 1-phosphate + H+ | cytosol | 2.7.1.6 | - | -
B-galactosidase | H2O + Lactose -> D-Galactose + D-Glucose | periplasm | 3.2.1.23 | WP_056015056.1 | -
Malate decarboxylating oxidoreductase (decarboxylating) | D-Malate + Nicotinamide adenine dinucleotide -> CO2 + Nicotinamide adenine dinucleotide - reduced + Pyruvate | cytosol | 1.1.1.83 | - | -
Methylmalonyl-CoA mutase | Succinyl-CoA -> (S)-Methylmalonyl-CoA | cytosol | - | WP_056010982.1 | -
Methylmalonyl-CoA decarboxylase | H+ + (S)-Methylmalonyl-CoA -> CO2 + Propanoyl-CoA | cytosol | 4.1.1.9 | - | -
Methylmalonyl-CoA epimerase | (R)-Methylmalonyl-CoA <-> (S)-Methylmalonyl-CoA | cytosol | 5.1.99.1 | WP_056016024.1 | -
Methylmalonyl-CoA mutase | Succinyl-CoA -> (R)-Methylmalonyl-CoA | cytosol | 5.4.99.2 | WP_056010982.1 | -
Ring 1,2-phenylacetyl-CoA epoxidase (NADPH) | H+ + Nicotinamide adenine dinucleotide phosphate - reduced + O2 + Phenylacetyl-CoA -> H2O + Nicotinamide adenine dinucleotide phosphate + Ring 1,2-epoxyphenylacetyl-CoA | cytosol | - | - | -
Ring 1,2-epoxyphenylacetyl-CoA isomerase (oxepin-CoA forming) | Ring 1,2-epoxyphenylacetyl-CoA <-> 2-oxepin-2(3H)-ylideneacetyl-CoA | cytosol | - | WP_056017725.1 | -
Oxepin-CoA hydrolase/ 3-oxo-5,6-dehydrosuberyl-CoA semialdehyde dehydrogenase (NADP+) | 2-oxepin-2(3H)-ylideneacetyl-CoA + 2 H2O + Nicotinamide adenine dinucleotide phosphate -> 3-oxo-5,6-dehydrosuberyl-CoA + 2 H+ + Nicotinamide adenine dinucleotide phosphate - reduced | cytosol | - | WP_056017742.1 | -
3-oxo-5,6-dehydrosuberyl-CoA thiolase | 3-oxo-5,6-dehydrosuberyl-CoA + Coenzyme A -> 2,3-dehydroadipyl-CoA + Acetyl-CoA | cytosol | 2.3.1.223 | WP_056017725.1 and WP_056017739.1 | -
2,3-dehydroadipyl-CoA hydratase | 2,3-dehydroadipyl-CoA + H2O <-> (3S)-3-Hydroxyadipyl-CoA | cytosol | 4.2.1.17 | - | -
3-hydroxyadipyl-CoA dehydrogenase (NAD+) | (3S)-3-Hydroxyadipyl-CoA + Nicotinamide adenine dinucleotide <-> H+ + Nicotinamide adenine dinucleotide - reduced + 3-Oxoadipyl-CoA | cytosol | 1.1.1.35 | - | -
Phosphoglycolate phosphatase | 2-Phosphoglycolate + H2O -> Glycolate + Phosphate | cytosol | 3.1.3.18 | WP_056015178.1 | -
Phosphomannomutase | D-Mannose 1-phosphate <-> D-Mannose 6-phosphate | cytosol | 5.4.2.8 | WP_056011274.1 or WP_056014622.1 | -
Mannose 6-phosphate phosphatase | H2O + D-Mannose 6-phosphate -> D-Mannose + Phosphate | cytosol | - | WP_056014880.1 | -
Hexokinase (D-mannose:ATP) | ATP + D-Mannose -> ADP + H+ + D-Mannose 6-phosphate | cytosol | 2.7.1.7 | - | -
L-rhamnose isomerase | L-Rhamnose <-> L-Rhamnulose | cytosol | 5.3.1.14 | WP_056015277.1 | -
Rhamnulokinase | ATP + L-Rhamnulose -> ADP + H+ + L-Rhamnulose 1-phosphate | cytosol | 2.7.1.5 | WP_056013952.1 | -
Trehalose-6-phosphate hydrolase | H2O + Alpha,alpha'-Trehalose 6-phosphate -> D-Glucose 6-phosphate + D-Glucose | cytosol | 3.2.1.93 | WP_056015054.1 | -
Alpha,alpha-trehalase (periplasm) | H2O + Trehalose -> 2 D-Glucose | periplasm | 3.2.1.28 | WP_056012591.1 | -
UDPglucose 4-epimerase | UDPglucose <-> UDPgalactose | cytosol | 5.1.3.2 | WP_050379532.1 or WP_050379545.1 or WP_056010427.1 or WP_056013512.1 or WP_056014986.1 | -
3-methyl-2-oxobutanoate dehydrogenase (ferredoxin) | 3-Methyl-2-oxobutanoate + Coenzyme A + Ferredoxin (oxidized form 4:2) <-> CO2 + H+ + Isobutyryl-CoA + Ferredoxin (reduced form 4:2) | cytosol | - | - | -
3-methyl-2-oxopentanoate dehydrogenase (ferredoxin) | (S)-3-Methyl-2-oxopentanoate + Coenzyme A + Ferredoxin (oxidized form 4:2) <-> CO2 + H+ + 2-Methylbutanoyl-CoA + Ferredoxin (reduced form 4:2) | cytosol | - | - | -
Ribose 5-phosphate phosphatase | H2O + Alpha-D-Ribose 5-phosphate -> Phosphate + D-Ribose | cytosol | - | WP_056014880.1 | -
Ribokinase | ATP + D-Ribose -> ADP + H+ + Alpha-D-Ribose 5-phosphate | cytosol | 2.7.1.15 | WP_050379583.1 | -

Subsystem: Alternate Carbon Metabolism